Prephenate biosynthesis in Trichoderma gamsii

Class: Metabolic intermediate biosynthesis. Proteins placed by automatic annotation (unreviewed entries).

Sub-pathway: prephenate from chorismate
Step 1 of 1: chorismate mutase (EC 5.4.99.5). Genes: TGAM01_v209762 (A0A0W7VFP1)
  chorismate = prephenate [RHEA:13897]
